One subsystem of EMBL GEMs Methylobacterium aquaticum MA 22A, a genome-scale metabolic model of Methylobacterium aquaticum MA 22A: 3 reactions and 4 genes.
The model file names no subsystems; reactions are grouped by the subsystem or pathway that their identifiers have in BiGG, VMH, KEGG or MetaCyc, so a group may be only a fragment of its pathway.

reaction | equation | compartment | EC | gene rule | PMID
Fatty acid  CoA ligase  hexadecanoate | ATP + CoA + Hexadecanoate (n-C16:0) -> AMP + Palmitoyl-CoA (n-C16:0CoA) + Diphosphate | cytosol | 6.2.1.3 | WP_048427914.1 or WP_060845421.1 or WP_060847431.1 or WP_060850239.1 | -
Fatty acid  CoA ligase  hexadecenoate | ATP + CoA + Hexadecenoate (n-C16:1) -> AMP + Hexadecenoyl-CoA (n-C16:1CoA) + Diphosphate | cytosol | - | WP_048427914.1 or WP_060847431.1 or WP_060850239.1 | -
Fatty acid  CoA ligase  octadecenoate | ATP + CoA + Octadecenoate (n-C18:1) -> AMP + Octadecenoyl-CoA (n-C18:1CoA) + Diphosphate | cytosol | - | WP_048427914.1 or WP_060847431.1 or WP_060850239.1 | -

Genes: WP_048427914.1, WP_060845421.1, WP_060847431.1, WP_060850239.1

Subsystem: Fatty acid activation